Thiamine metabolism in Enterobacter hormaechei ATCC 49162
Subsystem of AGORA2 Enterobacter hormaechei ATCC 49162, a genome-scale metabolic model of Enterobacter hormaechei ATCC 49162, version 2.01. It holds 15 reactions and 21 genes.

reaction | equation | compartment | EC | gene rule | PMID
4-amino-5-hydroxymethyl-2-methylpyrimidine synthetase | 5-amino-1-(5-phospho-D-ribosyl)imidazole + Water => 4-Amino-5-hydroxymethyl-2-methylpyrimidine + glycolaldehyde + 0.5 O2 + hydrogenphosphate | cytosol | - | BH712_RS12985 | -
hydroxymethylpyrimidine kinase (ATP) | 4-Amino-5-hydroxymethyl-2-methylpyrimidine + ATP => 4-Amino-2-methyl-5-phosphomethylpyrimidine + ADP + proton | cytosol | 2.7.1.49 | BH712_RS17830 | -
phosphomethylpyrimidine kinase | 4-Amino-2-methyl-5-phosphomethylpyrimidine + ATP => 2-Methyl-4-amino-5-hydroxymethylpyrimidine diphosphate + ADP | cytosol | 2.7.4.7 | 888063.3.2931_18.peg | -
thiamine-phosphate diphosphorylase | 2-Methyl-4-amino-5-hydroxymethylpyrimidine diphosphate + 4-Methyl-5-(2-phosphoethyl)-thiazole + proton => Diphosphate + Thiamin monophosphate | cytosol | 2.5.1.3 | BH712_RS12990 | -
Thiamin Phosphatase | Water + Thiamin monophosphate => hydrogenphosphate + Thiamin | cytosol | 3.1.3.1, 3.1.3.100, 3.1.3.2 | otsB [WP_032673921.1] | -
thiamine kinase | ATP + Thiamin => ADP + proton + Thiamin monophosphate | cytosol | 2.7.1.89 | thiK [WP_006809241.1] or BH712_RS05395 | -
thiamine-phosphate kinase | ATP + Thiamin monophosphate => ADP + Thiamine diphosphate | cytosol | 2.7.4.16 | BH712_RS09210 or thiL [WP_006809907.1] | -
Thiamine-phosphate diphosphorylase | 2-Methyl-4-amino-5-hydroxymethylpyrimidine diphosphate + 4-Methyl-5-[2-(phosphonooxy)ethyl]-1,3-thiazole-2-carboxylate + 2 proton <=> Carbon dioxide + Diphosphate + Thiamin monophosphate | cytosol | - | 888063.3.2122_5.peg | -
thiaminase | Water + Thiamin => 4-Amino-5-hydroxymethyl-2-methylpyrimidine + 4-Methyl-5-(2-hydroxyethyl)-thiazole + proton | cytosol | 3.5.99.2 | nagB [WP_003858663.1] or BH712_RS07500 | -
hydroxyethylthiazole kinase | 4-Methyl-5-(2-hydroxyethyl)-thiazole + ATP => 4-Methyl-5-(2-phosphoethyl)-thiazole + ADP + proton | cytosol | 2.7.1.50 | BH712_RS17825 or thiM [WP_006811265.1] | -
4-amino-2-methyl-5-phosphomethylpyrimidine synthetase | 5-amino-1-(5-phospho-D-ribosyl)imidazole + Water + Nicotinamide adenine dinucleotide => 4-Amino-2-methyl-5-phosphomethylpyrimidine + 2 Formate + 3 proton + Nicotinamide adenine dinucleotide - reduced | cytosol | - | - | -
4-amino-2-methyl-5-phosphomethylpyrimidine synthetase | 5-amino-1-(5-phospho-D-ribosyl)imidazole + S-Adenosyl-L-methionine => 4-Amino-2-methyl-5-phosphomethylpyrimidine + carbon monoxide + 5-Deoxyadenosine + Formate + 2 proton + L-methionine | cytosol | - | 888063.3.2121_16.peg | -
tRNA uracil 4-sulfurtransferase | Adenylyl-[ThiS protein] + S-sulfanylcysteine-[IscS protein] + Nicotinamide adenine dinucleotide phosphate - reduced <=> AMP + HS-[IscS protein] + Nicotinamide adenine dinucleotide phosphate + Thiocarboxy-[ThiS protein] | cytosol | - | 888063.3.1410_20.peg | -
Thiazole synthase | 1-deoxy-D-xylulose 5-phosphate + Iminoglycine + Thiocarboxy-[ThiS protein] <=> 2-[(2R,5Z)-2-Carboxy-4-methylthiazol-5(2H)-ylidene]ethyl phosphate + 2 Water + proton + [ThiS protein] | cytosol | - | 888063.3.2125.peg | -
thiazole phosphate synthesis | ATP + L-cysteine + 1-deoxy-D-xylulose 5-phosphate + L-tyrosine => 4-Hydroxy-benzyl alcohol + 4-Methyl-5-(2-phosphoethyl)-thiazole + L-alanine + AMP + Carbon dioxide + Water + proton + Diphosphate | cytosol | - | unknown gene and (BH712_RS13000 or thiS [WP_006810523.1]) and BH712_RS13005 and BH712_RS12995 and unknown genes | -

Genes: BH712_RS12985, 888063.3.2121_16.peg, 888063.3.2125.peg, BH712_RS17825, thiM, BH712_RS17830, 888063.3.2931_18.peg, 888063.3.1410_20.peg, otsB, BH712_RS13000, thiS, BH712_RS13005, BH712_RS12995, thiK, BH712_RS05395, nagB, BH712_RS07500, BH712_RS09210, thiL, BH712_RS12990, 888063.3.2122_5.peg